One subsystem of KBase model GCF_001305655.1, a genome-scale metabolic model of Halanaeroarchaeum sulfurireducens: 5 reactions and 3 genes.
The model file names no subsystems; reactions are grouped by the subsystem or pathway that their identifiers have in BiGG, VMH, KEGG or MetaCyc, so a group may be only a fragment of its pathway.

reaction | equation | compartment | EC | gene rule | PMID
Undecaprenyl-diphospho-N-acetylmuramoyl-(N-acetylglucosamine)-L-alanyl-gamma-D-glutamyl-L-lysyl-D-alanyl-D-alanine:ammonia ligase (ADP-forming) | ATP + NH3 + Undecaprenyl-diphospho-N-acetylmuramoyl-(N-acetylglucosamine)-L-alanyl-gamma-D-glutamyl-L-lysyl-D-alanyl-D-alanine => ADP + Phosphate + H+ + Undecaprenyl-diphospho-N-acetylmuramoyl-(N-acetylglucosamine)-L-alanyl-D-isoglutaminyl-L-lysyl-D-alanyl-D-alanine | cytosol | 6.3.5.- | glnA and HLASA_RS00395 | -
Undecaprenyl-diphosphate phosphohydrolase | H2O + Bactoprenyl diphosphate => Phosphate + 2 H+ + Undecaprenylphosphate | cytosol | 3.6.1.27 | HLASA_RS04345 | -
UDP-N-acetylmuramoyl-L-alanyl-gamma-D-glutamyl-meso-2,6-diaminopimeloyl-D-alanyl-D-alanine:undecaprenyl-phosphate phospho-N-acetylmuramoyl-pentapeptide-transferase | Undecaprenylphosphate + UDP-N-acetylmuramoyl-L-alanyl-D-glutamyl-6-carboxy-L-lysyl-D-alanyl- D-alanine => UMP + Undecaprenyl-diphospho-N-acetylmuramoyl-L-alanyl-D-glutamyl-meso-2-6-diaminopimeloyl-D-alanyl-D-alanine | cytosol | 2.7.8.13 | - | -
UDP-N-acetyl-D-glucosamine:undecaprenyl-diphospho-N-acetylmuramoyl-L-alanyl-gamma-D-glutamyl-meso-2,6-diaminopimeloyl-D-alanyl-D-alanine 4-beta-N-acetylglucosaminlytransferase | UDP-N-acetylglucosamine + Undecaprenyl-diphospho-N-acetylmuramoyl-L-alanyl-D-glutamyl-meso-2-6-diaminopimeloyl-D-alanyl-D-alanine => UDP + Undecaprenyl-diphospho-N-acetylmuramoyl--N-acetylglucosamine-L-ala-D-glu-meso-2-6-diaminopimeloyl-D-ala-D-ala | cytosol | 2.4.1.227 | - | -
Undecaprenyl-diphospho-N-acetylmuramoyl-(N-acetylglucosamine)- | ATP + NH3 + Undecaprenyl-diphospho-N-acetylmuramoyl--N-acetylglucosamine-L-ala-D-glu-meso-2-6-diaminopimeloyl-D-ala-D-ala => ADP + Phosphate + H+ + Undecaprenyl-diphospho-N-acetylmuramoyl-(N-acetylglucosamine)-L-alanyl-D-glutaminyl-meso-2,6-diaminopimeloyl-D-alanyl-D-alanine | cytosol | 6.3.1.2 | glnA and HLASA_RS00395 | -

Genes: glnA, HLASA_RS00395, HLASA_RS04345

Subsystem: Peptidoglycan biosynthesis